EMBL GEMs Jeotgalicoccus saudimassiliensis 13MG44 air: Cysteine Metabolism
Organism: Jeotgalicoccus saudimassiliensis 13MG44 air
12 reactions and 11 genes.
The model file names no subsystems; reactions are grouped by the subsystem or pathway that their identifiers have in BiGG, VMH, KEGG or MetaCyc, so a group may be only a fragment of its pathway.

- Cys-Gly + H2O -> L-Cysteine + Glycine in the cytosol. Alanyl aminopeptidase (cys-gly) (EC 3.4.13.18), encoded by WP_035808517.1 or WP_035808731.1 or WP_052108718.1.
- O-Acetyl-L-serine + Reduced thioredoxin + Thiosulfate <-> Acetate + L-Cysteine + H+ + Sulfite + Oxidized thioredoxin in the cytosol. Cysteine synthase  Thiosulfate (EC 2.5.1.47, 2.5.1.49, 4.2.99.8), encoded by WP_035810445.1.
- L-Cysteine -> L-Alanine + Sulfur in the cytosol. Cysteine desulfurase, encoded by WP_035809229.1.
- 5 H+ + 3 Nicotinamide adenine dinucleotide phosphate - reduced + Sulfite -> 3 H2O + Hydrogen sulfide + 3 Nicotinamide adenine dinucleotide phosphate in the cytosol. Sulfite reductase  NADPH2 (EC 1.8.1.2), no gene assigned.
- O-Acetyl-L-serine + Hydrogen sulfide -> Acetate + L-Cysteine + H+ in the cytosol. Cysteine synthase (EC 2.5.1.65), encoded by WP_035810325.1 or WP_035810445.1.
- O-Acetyl-L-serine + Hydrogen sulfide -> Acetate + L-Cysteine in the cytosol. Cysteine synthase (EC 2.5.1.47, 2.5.1.65), encoded by WP_035810445.1.
- ATP + GTP + H2O + Sulfate -> Adenosine 5'-phosphosulfate + GDP + Phosphate + Diphosphate in the cytosol. Sulfate adenyltransferase (EC 2.7.7.4), encoded by WP_035810527.1.
- Adenosine 5'-phosphosulfate + ATP -> ADP + H+ + 3'-Phosphoadenylyl sulfate in the cytosol. Adenylyl-sulfate kinase (EC 2.7.1.25), encoded by WP_035809050.1.
- 3'-Phosphoadenylyl sulfate + Reduced thioredoxin -> 2 H+ + Adenosine 3',5'-bisphosphate + Sulfite + Oxidized thioredoxin in the cytosol. Phosphoadenylyl-sulfate reductase (thioredoxin) (EC 1.8.4.8), encoded by WP_035809144.1.
- H2O + Adenosine 3',5'-bisphosphate -> AMP + Phosphate in the cytosol. 3',5'-bisphosphate nucleotidase (EC 3.1.3.7), no gene assigned.
- Acetyl-CoA + L-Serine <-> O-Acetyl-L-serine + Coenzyme A in the cytosol. Serine O-acetyltransferase (EC 2.3.1.30), encoded by WP_035807671.1 or WP_035810489.1.
- O-Acetyl-L-serine + Thiosulfate -> Acetate + S-Sulfo-L-cysteine in the cytosol. O-acetyl-L-serine sulfhydrylase (EC 2.5.1.47), encoded by WP_035810445.1.